Adenosylcobalamin biosynthesis in Luteibacter anthropi

Class: Cofactor biosynthesis. Proteins placed by automatic annotation (unreviewed entries).

Sub-pathway: adenosylcobalamin from cob(II)yrinate a,c-diamide
Step 2 of 7: corrinoid adenosyltransferase (EC 2.5.1.17). Genes: HBF25_08100 (A0A7X5U9G9)
  2 cob(II)alamin + reduced [electron-transfer flavoprotein] + 2 ATP = 2 adenosylcob(III)alamin + 2 triphosphate + oxidized [electron-transfer flavoprotein] + 3 H(+) [RHEA:28671]
  2 cob(II)yrinate a,c diamide + reduced [electron-transfer flavoprotein] + 2 ATP = 2 adenosylcob(III)yrinate a,c-diamide + 2 triphosphate + oxidized [electron-transfer flavoprotein] + 3 H(+) [RHEA:11528]

Not placed at a step:
Other members. Genes: HBF25_02170 (A0A7X5U7E3)
